Pathway: Degradation of flavonoids - Serratia odorifera
KEGG pathway sof00946
Organism: Serratia odorifera (Prokaryotes > Bacteria > Enterobacteria > Serratia)
Projected from a reference pathway through KEGG orthologs, so not all of it need apply to this organism.
Class: Metabolism > Biosynthesis of other secondary metabolites

Reactions
- Daidzin => Daidzein. Daidzin + H2O <=> Daidzein + beta-D-Glucose (R13051, EC 3.2.1.21). Catalysed by beta-glucosidase: bglX (NCTC11214_05544).
- Genistin => Genistein. Genistin + H2O <=> Genistein + beta-D-Glucose (R13052, EC 3.2.1.21). Catalysed by beta-glucosidase: bglX.
- Isoquercitrin => Quercetin. Isoquercitrin + H2O <=> Quercetin + beta-D-Glucose (R13065, EC 3.2.1.21). Catalysed by beta-glucosidase: bglX.
- Naringenin 7-O-beta-D-glucoside => Naringenin. Naringenin 7-O-beta-D-glucoside + H2O <=> Naringenin + beta-D-Glucose (R13081, EC 3.2.1.21). Catalysed by beta-glucosidase: bglX.
